Organism: Thermococcus nautili. Proteins placed by automatic annotation (unreviewed entries).

Sub-pathway: S-adenosyl-L-methionine from L-methionine
Step 1 of 1: methionine adenosyltransferase (EC 2.5.1.6). Genes: mat (BD01_0453, W8NS58)
  L-methionine + ATP + H2O = S-adenosyl-L-methionine + phosphate + diphosphate [RHEA:21080]

Pathway: S-adenosyl-L-methionine biosynthesis (amino-acid biosynthesis) in Thermococcus nautili.
